Organism: Microlunatus parietis. Proteins placed by automatic annotation (unreviewed entries).

Sub-pathway: phenylpyruvate from prephenate
Step 1 of 1: prephenate dehydratase (EC 4.2.1.51). Genes: BKA15_002433 (A0A7Y9I7C2), BKA15_003284 (A0A7Y9LCR1)
  prephenate + H(+) = 3-phenylpyruvate + CO2 + H2O [RHEA:21648]

Pathway: L-phenylalanine biosynthesis (amino-acid biosynthesis) in Microlunatus parietis.
